One subsystem of Aliivibrio_finisterrensis_MAG_02_testmultiplegenomes (TheMEMOLab/SalmonMicrobialGenomeAtlas_SMGA), a genome-scale metabolic model of Aliivibrio finisterrensis: 20 reactions and 24 genes.
The model file names no subsystems; reactions are grouped by the subsystem or pathway that their identifiers have in BiGG, VMH, KEGG or MetaCyc, so a group may be only a fragment of its pathway.

- H2O + Phosphoenolpyruvate + D-Arabinose 5-phosphate => Phosphate + 3-Deoxy-D-manno-octulosonate 8-phosphate in the cytosol. phosphoenolpyruvate D arabinose 5 phosphate C 1 carboxyvinyltransferase phosphate hydrolysing 2 carboxy 2 oxoethyl forming (EC 2.5.1.55, 4.1.2.16), encoded by Aliivibrio_finisterrensis_MAG_02__testmultiplegenomes.RAST.CDS.2773.
- H2O + 3-Deoxy-D-manno-octulosonate 8-phosphate => Phosphate + 3-Deoxy-D-manno-2-octulosonate in the cytosol. 3 Deoxy D manno octulosonate 8 phosphate 8 phosphohydrolase (EC 3.1.3.45), encoded by Aliivibrio_finisterrensis_MAG_02__testmultiplegenomes.RAST.CDS.2437.
- CTP + 3-Deoxy-D-manno-2-octulosonate => H+ + Diphosphate + CMP-3-deoxy-D-manno-octulosonate in the cytosol. CTP 3 deoxy D manno octulosonate cytidylyltransferase (EC 2.7.7.38), encoded by Aliivibrio_finisterrensis_MAG_02__testmultiplegenomes.RAST.CDS.2407 or Aliivibrio_finisterrensis_MAG_02__testmultiplegenomes.RAST.CDS.3586.
- CMP-3-deoxy-D-manno-octulosonate + 2,3,2'3'-Tetrakis(beta-hydroxymyristoyl)-D-glucosaminyl-1,6-beta-D-glucosamine 1,4'-bisphosphate <=> H+ + CMP + KDO-lipid IV(A) in the cytosol. CMP 3 deoxy D manno oct 2 ulosonate lipid IVA 3 deoxy D manno oct 2 ulosonate transferase (EC 2.4.99.12), encoded by Aliivibrio_finisterrensis_MAG_02__testmultiplegenomes.RAST.CDS.3873.
- CMP-3-deoxy-D-manno-octulosonate + KDO-lipid IV(A) <=> H+ + CMP + KDO(2)-lipid IV(A) in the cytosol. CMP 3 deoxy D manno oct 2 ulosonate KDO lipid IVA 3 deoxy D manno oct 2 ulosonate transferase (EC 2.4.99.13), encoded by Aliivibrio_finisterrensis_MAG_02__testmultiplegenomes.RAST.CDS.3873.
- KDO(2)-lipid IV(A) + Dodecanoyl-ACP (n-C12:0ACP) => ACP + KDO(2)-lipid IV(A) with laurate in the cytosol. R05146 (EC 2.3.1.-, 2.3.1.241), encoded by Aliivibrio_finisterrensis_MAG_02__testmultiplegenomes.RAST.CDS.5207.
- Myristoyl-ACP (n-C14:0ACP) + KDO(2)-lipid IV(A) with laurate => ACP + KDO(2)-lipid (A) in the cytosol. R05075 (EC 2.3.1.-), encoded by Aliivibrio_finisterrensis_MAG_02__testmultiplegenomes.RAST.CDS.978.
- ATP + KDO-lipid IV(A) => H+ + ADP + 4-O-Phospho-alpha-Kdo-(2->6)-lipid IVA in the cytosol. ATP KDO lipid IVA 3 deoxy alpha D manno oct 2 ulopyranose 4 phosphotransferase (EC 2.7.1.166), encoded by Aliivibrio_finisterrensis_MAG_02__testmultiplegenomes.RAST.CDS.1577 or Aliivibrio_finisterrensis_MAG_02__testmultiplegenomes.RAST.CDS.1383.
- Sedoheptulose 7-phosphate <=> D-Glycero-D-manno-heptose 7-phosphate in the cytosol. D glycero beta D manno heptose 7 phosphate aldose ketose isomerase (EC 5.3.1.28), encoded by Aliivibrio_finisterrensis_MAG_02__testmultiplegenomes.RAST.CDS.3338.
- ATP + D-Glycero-D-manno-heptose 7-phosphate => H+ + ADP + D-Glycero-D-manno-heptose 1,7-bisphosphate in the cytosol. ATP D glycero beta D manno heptose 7 phosphate 1 phosphotransferase (EC 2.7.1.167), encoded by Aliivibrio_finisterrensis_MAG_02__testmultiplegenomes.RAST.CDS.4784 or Aliivibrio_finisterrensis_MAG_02__testmultiplegenomes.RAST.CDS.4784.
- H2O + D-Glycero-D-manno-heptose 1,7-bisphosphate => Phosphate + D-Glycero-D-manno-heptose 1-phosphate in the cytosol. D glycero beta D manno heptose 1 7 bisphosphate 7 phosphohydrolase (EC 3.1.3.82), encoded by Aliivibrio_finisterrensis_MAG_02__testmultiplegenomes.RAST.CDS.3010.
- ATP + D-Glycero-D-manno-heptose 1-phosphate => Diphosphate + ADP-D-glycero-D-manno-heptose in the cytosol. ATP D glycero beta D manno heptose 1 phosphate adenylyltransferase (EC 2.7.7.70), encoded by Aliivibrio_finisterrensis_MAG_02__testmultiplegenomes.RAST.CDS.4784 or Aliivibrio_finisterrensis_MAG_02__testmultiplegenomes.RAST.CDS.4784.
- ADP-D-glycero-D-manno-heptose <=> ADP-L-glycero-D-manno-heptose in the cytosol. ADP D glycero D manno heptose 6 epimerase (EC 5.1.3.20), encoded by Aliivibrio_finisterrensis_MAG_02__testmultiplegenomes.RAST.CDS.3876.
- H+ + UDP-N-acetyl-D-glucosamine + (R)-3-Hydroxytetradecanoyl-[acyl-carrier protein] => UDP-3-O-(3-hydroxytetradecanoyl)-N-acetylglucosamine + ACP in the cytosol. 3 Hydroxytetradecanoly acyl carrier protein UDP N acetyl glucosamine 3 O 3 hydroxytetradecanoyltransferase (EC 2.3.1.129), encoded by Aliivibrio_finisterrensis_MAG_02__testmultiplegenomes.RAST.CDS.3320 or (Aliivibrio_finisterrensis_MAG_02__testmultiplegenomes.RAST.CDS.3360 or Aliivibrio_finisterrensis_MAG_02__testmultiplegenomes.RAST.CDS.3359 or Aliivibrio_finisterrensis_MAG_02__testmultiplegenomes.RAST.CDS.773 or Aliivibrio_finisterrensis_MAG_02__testmultiplegenomes.RAST.CDS.3454).
- H2O + UDP-3-O-(3-hydroxytetradecanoyl)-N-acetylglucosamine <=> Acetate + UDP-3-O-(3-hydroxytetradecanoyl)-D-glucosamine in the cytosol. UDP 3 O 3R 3 hydroxymyristoyl N acetylglucosamine amidohydrolase (EC 3.5.1.108), encoded by Aliivibrio_finisterrensis_MAG_02__testmultiplegenomes.RAST.CDS.4747.
- UDP-3-O-(3-hydroxytetradecanoyl)-D-glucosamine + (R)-3-Hydroxytetradecanoyl-[acyl-carrier protein] => UDP-2,3-bis(3-hydroxytetradecanoyl)glucosamine + ACP in the cytosol. 3R 3 hydroxymyristoyl acyl carrier protein UDP 3 O 3R 3 hydroxymyristoyl alpha D glucosamine N acetyltransferase (EC 2.3.1.191), encoded by Aliivibrio_finisterrensis_MAG_02__testmultiplegenomes.RAST.CDS.3318.
- H2O + UDP-2,3-bis(3-hydroxytetradecanoyl)glucosamine => 2 H+ + UMP + 2,3-Bis(3-hydroxytetradecanoyl)-beta-D-glucosaminyl 1-phosphate in the cytosol. UDP 2 3 bis3R 3 hydroxymyristoyl alpha D glucosamine 2 3 bis3R 3 hydroxymyristoyl beta D glucosaminyl 1 phosphate phosphohydrolase (EC 3.6.1.54), encoded by Aliivibrio_finisterrensis_MAG_02__testmultiplegenomes.RAST.CDS.5227.
- UDP-2,3-bis(3-hydroxytetradecanoyl)glucosamine + 2,3-Bis(3-hydroxytetradecanoyl)-beta-D-glucosaminyl 1-phosphate <=> UDP + Lipid A Disaccharide in the cytosol. UDP 2 3 bis3 hydroxytetradecanoylglucosamine 2 3 bis 3 hydroxytetradecanoyl alpha D glucosaminyl 1 phosphate 2 3 bis3 hydroxytetradecanoyl glucosaminyltransferase (EC 2.4.1.182), encoded by Aliivibrio_finisterrensis_MAG_02__testmultiplegenomes.RAST.CDS.3321.
- ATP + Lipid A Disaccharide => H+ + ADP + 2,3,2'3'-Tetrakis(beta-hydroxymyristoyl)-D-glucosaminyl-1,6-beta-D-glucosamine 1,4'-bisphosphate in the cytosol. ATP 2 3 2 3 tetrakis3 hydroxytetradecanoyl D glucosaminyl beta D 1 6 glucosaminyl alpha phosphate 4 O phosphotransferase (EC 2.7.1.130), encoded by Aliivibrio_finisterrensis_MAG_02__testmultiplegenomes.RAST.CDS.3588 or Aliivibrio_finisterrensis_MAG_02__testmultiplegenomes.RAST.CDS.1007.
- Sedoheptulose 7-phosphate <=> (5R)-5-[(1R)-1-hydroxy-2-(phosphonatooxy)ethyl]-alpha-D-lyxopyranose in the cytosol. D glycero alpha D manno heptose 7 phosphate aldose ketose isomerase (EC 5.3.1.28), encoded by Aliivibrio_finisterrensis_MAG_02__testmultiplegenomes.RAST.CDS.3338.

Genes: Aliivibrio_finisterrensis_MAG_02__testmultiplegenomes.RAST.CDS.2773, Aliivibrio_finisterrensis_MAG_02__testmultiplegenomes.RAST.CDS.2437, Aliivibrio_finisterrensis_MAG_02__testmultiplegenomes.RAST.CDS.2407, Aliivibrio_finisterrensis_MAG_02__testmultiplegenomes.RAST.CDS.3586, Aliivibrio_finisterrensis_MAG_02__testmultiplegenomes.RAST.CDS.5227, Aliivibrio_finisterrensis_MAG_02__testmultiplegenomes.RAST.CDS.4747, Aliivibrio_finisterrensis_MAG_02__testmultiplegenomes.RAST.CDS.3321, Aliivibrio_finisterrensis_MAG_02__testmultiplegenomes.RAST.CDS.3588, Aliivibrio_finisterrensis_MAG_02__testmultiplegenomes.RAST.CDS.1007, Aliivibrio_finisterrensis_MAG_02__testmultiplegenomes.RAST.CDS.3873, Aliivibrio_finisterrensis_MAG_02__testmultiplegenomes.RAST.CDS.3876, Aliivibrio_finisterrensis_MAG_02__testmultiplegenomes.RAST.CDS.4784, Aliivibrio_finisterrensis_MAG_02__testmultiplegenomes.RAST.CDS.3338, Aliivibrio_finisterrensis_MAG_02__testmultiplegenomes.RAST.CDS.3010, Aliivibrio_finisterrensis_MAG_02__testmultiplegenomes.RAST.CDS.3318, Aliivibrio_finisterrensis_MAG_02__testmultiplegenomes.RAST.CDS.3320, Aliivibrio_finisterrensis_MAG_02__testmultiplegenomes.RAST.CDS.3360, Aliivibrio_finisterrensis_MAG_02__testmultiplegenomes.RAST.CDS.3359, Aliivibrio_finisterrensis_MAG_02__testmultiplegenomes.RAST.CDS.773, Aliivibrio_finisterrensis_MAG_02__testmultiplegenomes.RAST.CDS.3454, Aliivibrio_finisterrensis_MAG_02__testmultiplegenomes.RAST.CDS.978, Aliivibrio_finisterrensis_MAG_02__testmultiplegenomes.RAST.CDS.5207, Aliivibrio_finisterrensis_MAG_02__testmultiplegenomes.RAST.CDS.1577, Aliivibrio_finisterrensis_MAG_02__testmultiplegenomes.RAST.CDS.1383

Subsystem: Lipopolysaccharide biosynthesis